Organism: Prevotella histicola F0411. Proteins placed by automatic annotation (unreviewed entries).

Sub-pathway: XMP from xanthine
Step 1 of 1: xanthine phosphoribosyltransferase (EC 2.4.2.22). Genes: xpt (HMPREF9138_00169, G6ADM6)
  XMP + diphosphate = xanthine + 5-phospho-alpha-D-ribose 1-diphosphate [RHEA:10800]

Pathway: XMP biosynthesis via salvage pathway (purine metabolism) in Prevotella histicola F0411.
